Organism: Thellungiella parvula
Source: TparvulaCyc enzyme list, placed on PMN pathways by enzyme name (computationally predicted pathway/genome database)

Steps:
1. prenyl diphosphate <=> 3-methylbut-3-en-1-yl diphosphate (EC 5.3.3.2)
   enzyme: isopentenyl-diphosphate Delta-isomerase, encoded by TP6G27750, TP5G34750, TP3G01810
2. prenyl diphosphate + 3-methylbut-3-en-1-yl diphosphate => geranyl diphosphate + diphosphate (EC 2.5.1.1)
   enzyme: geranyl diphosphate synthase, encoded by TP3G18170, TP3G18180, TP3G18190, TP3G32110, TP4G02740, TP4G16900, TP7G17010, TP1G36400, TP7G34470, TP2G12470, TP3G12820
3. geranyl diphosphate + 3-methylbut-3-en-1-yl diphosphate => (2E,6E)-farnesyl diphosphate + diphosphate (EC 2.5.1.10)
   enzyme: farnesyl diphosphate synthase, encoded by TP3G18170, TP3G18180, TP3G18190, TP3G32110, TP4G02740, TP7G17010, TP1G36400, TP7G34470, TP2G12470, TP3G12820
   follows step 1

Genes (14): TP6G27750, TP5G34750, TP3G01810, TP3G18170, TP3G18180, TP3G18190, TP3G32110, TP4G02740, TP4G16900, TP7G17010, TP1G36400, TP7G34470, TP2G12470, TP3G12820

This is the pathway trans, trans-farnesyl diphosphate biosynthesis

Identifier: PWY-5123
Synonyms: FPP biosynthesis
Pathway class: All-Trans-Farnesyl-PP-Biosynthesis
Part of: superpathway of geranylgeranyldiphosphate biosynthesis I (via mevalonate); superpathway of geranylgeranyl diphosphate biosynthesis II (via MEP)
Linked pathways: prenyl diphosphate -> methylerythritol phosphate pathway I
Evidence in the reference record: experimental

Summary (from the reference record of this pathway):
General Information: Farnesyl pyrophosphate (FPP) is a crucial compound involved in the biosynthesis of a variety of terpenoids including sesquiterpenoids and sterols. Moreover, FPP is also used in posttranslational modifications of proteins (farnesylation) which is believed to act as a membrane attachment device. The biosynthesis of FPP is largely thought to occur in the cytosol where sesquiterpenoids and sterols are produced. This cytosolic FPP is synthesized from the condensation of DMAPP (dimethylallyl pyrophosphate) and two molecules of IPP (isopentenyl pyrophosphate) originating from the mevalonate pathway I [PMID 16179482, 11289612]. However, FPP is also found in other plant organelles (plastids and mitochondria [PMID 14630967, 16179482]) where IPP and DMAPP may also originate from the methylerythritol phosphate pathway I instead of the mevalonate pathway. The synthesis of FPP is the result of two head-to-tail condensation reactions: first GPP (geranyl pyrophosphate) is formed from the condensation of DMAPP and IPP; another IPP molecule is then added to form FPP.
